Enzyme classification > EC_4 lyases > EC_4.6 phosphorus-oxygen lyase
Brassica oleracea, MapMan bin assignment (PLAZA 5.0)

Identifier: 50.4.5
Parent bin: Enzyme classification > EC_4 lyases

Genes assigned to this bin (2):
- BolC4t24513H
- BolC4t24512H
